A KEGG organism pathway
Organism: Tardiphaga alba (Prokaryotes > Bacteria > Alphaproteobacteria > Tardiphaga)
Projected from a reference pathway through KEGG orthologs, so not all of it need apply to this organism.

Reaction sequence 1
1) L-Glutamate => gamma-L-Glutamyl-L-cysteine. ATP + L-Glutamate + L-Cysteine <=> ADP + Orthophosphate + gamma-L-Glutamyl-L-cysteine (R00894, EC 6.3.2.2). Catalysed by glutamate---cysteine ligase: RPMA_03155.
2) gamma-L-Glutamyl-L-cysteine => Glutathione. ATP + gamma-L-Glutamyl-L-cysteine + Glycine <=> ADP + Orthophosphate + Glutathione (R00497, EC 6.3.2.3). Catalysed by glutathione synthase: RPMA_01095.

Further reactions
5-Oxoproline => L-Glutamate. ATP + 5-Oxoproline + 2 H2O <=> ADP + Orthophosphate + L-Glutamate (R00251, EC 3.5.2.9). Catalysed by 5-oxoprolinase (ATP-hydrolysing) subunit A: RPMA_15110.
NADPH + Glutathione disulfide => NADP+ + Glutathione. 2 Glutathione + NADP+ <=> Glutathione disulfide + NADPH + H+ (R00115, EC 1.8.1.7). Catalysed by glutathione reductase (NADPH): gor (RPMA_11380).
Glutathione => Glutathione disulfide. Hydrogen peroxide + 2 Glutathione <=> Glutathione disulfide + 2 H2O (R00274, EC 1.11.1.9). Catalysed by glutathione peroxidase: RPMA_08640, RPMA_13555.
Glutathione => Cys-Gly + L-Glutamate. Glutathione + H2O <=> Cys-Gly + L-Glutamate (R00494, EC 3.4.19.13). Catalysed by gamma-glutamyltranspeptidase / glutathione hydrolase: ggt (RPMA_00720), RPMA_03895, ggt (RPMA_06530), RPMA_07250.
Cys-Gly => Glycine + L-Cysteine. Cys-Gly + H2O <=> L-Cysteine + Glycine (R00899, EC 3.4.11.1). Catalysed by leucyl aminopeptidase: RPMA_13345, RPMA_23395.
Glutathione + L-Amino acid => (5-L-Glutamyl)-L-amino acid + Cys-Gly. Glutathione + L-Amino acid <=> Cys-Gly + (5-L-Glutamyl)-L-amino acid (R01262, EC 2.3.2.2). Catalysed by gamma-glutamyltranspeptidase / glutathione hydrolase: ggt, RPMA_03895, RPMA_07250.
RX + Glutathione => R-S-Glutathione. RX + Glutathione <=> Halide + R-S-Glutathione (R03522, EC 2.5.1.18). Catalysed by glutathione S-transferase: RPMA_00310, RPMA_00725, RPMA_01250, gstA (RPMA_03145), RPMA_04470, RPMA_07805, RPMA_07860, RPMA_07915, RPMA_12135, RPMA_14480, gstA (RPMA_17315), RPMA_21665, RPMA_21760, RPMA_21850.
R-S-Glutathione => R-S-Cysteinylglycine + L-Glutamate. R-S-Glutathione + H2O <=> R-S-Cysteinylglycine + L-Glutamate (R03916, EC 2.3.2.2). Catalysed by gamma-glutamyltranspeptidase / glutathione hydrolase: ggt, RPMA_03895, RPMA_07250.
R-S-Cysteinylglycine => S-Substituted L-cysteine + Glycine. R-S-Cysteinylglycine + H2O <=> S-Substituted L-cysteine + Glycine (R04951, EC 3.4.11.1). Catalysed by leucyl aminopeptidase: RPMA_13345, RPMA_23395.
Glutathione <=> Cys-Gly + 5-Oxoproline (R11861, EC 4.3.2.7). Catalysed by glutathione-specific gamma-glutamylcyclotransferase: RPMA_04035.
Glutathione => Glutathione disulfide. 2 Glutathione + ROOH <=> Glutathione disulfide + H2O + ROH (R12578, EC 1.11.1.27). Catalysed by glutaredoxin/glutathione-dependent peroxiredoxin: RPMA_25260.
NADP+ => NADPH. Isocitrate + NADP+ <=> 2-Oxoglutarate + CO2 + NADPH + H+ (R00267, EC 1.1.1.42). Catalysed by isocitrate dehydrogenase: RPMA_19955.
NADP+ => NADPH. 6-Phospho-D-gluconate + NADP+ <=> D-Ribulose 5-phosphate + CO2 + NADPH + H+ (R01528, EC 1.1.1.44). Catalysed by 6-phosphogluconate dehydrogenase: gnd (RPMA_08560).
NADP+ => NADPH. beta-D-Glucose 6-phosphate + NADP+ <=> D-Glucono-1,5-lactone 6-phosphate + NADPH + H+ (R02736, EC 1.1.1.363, 1.1.1.49). Catalysed by glucose-6-phosphate 1-dehydrogenase: RPMA_08555.
L-Ornithine => Putrescine. L-Ornithine <=> Putrescine + CO2 (R00670, EC 4.1.1.17). Catalysed by ornithine decarboxylase: RPMA_16080, RPMA_24915.

Name of this pathway: Glutathione metabolism - Tardiphaga alba
KEGG pathway talz00480
Class: Metabolism > Metabolism of other amino acids

Modules complete in this genome
Glutathione biosynthesis, glutamate => glutathione (M00118)
